Protein translocation > chloroplast > outer envelope insertion system > chaperone (AKR2)
Marchantia polymorpha, MapMan bin assignment (PLAZA 5.0)

Identifier: 23.1.1.1
Parent bin: Protein translocation > chloroplast > outer envelope insertion system

Genes assigned to this bin (1):
- Mapoly0142s0007
